MapMan bin: Vesicle trafficking > post-Golgi trafficking > coat protein recruiting > ARF-GTPase activation > class I ARF-GAP protein
Species: Utricularia gibba
Database: MapMan bin assignment (PLAZA 5.0)
Identifier: 22.3.2.3.1
Parent bin: Vesicle trafficking > post-Golgi trafficking > coat protein recruiting > ARF-GTPase activation

Genes assigned to this bin (4):
- unitig_0.g1089
- unitig_22.g6380
- unitig_8.g3107
- unitig_8.g3118
